L-histidine degradation into L-glutamate in Nippostrongylus brasiliensis

Class: Amino-acid degradation. Proteins placed by automatic annotation (unreviewed entries).

Sub-pathway: N-formimidoyl-L-glutamate from L-histidine
Step 1 of 3: histidine ammonia-lyase (EC 4.3.1.3). Genes: NBR_LOCUS11396 (A0A158R091)
  L-histidine = trans-urocanate + NH4(+) [RHEA:21232]
Step 2 of 3: urocanate hydratase (EC 4.2.1.49). Genes: NBR_LOCUS6597 (A0A0N4XV14)
  4-imidazolone-5-propanoate = trans-urocanate + H2O [RHEA:13101]
